Organism: Methylobacterium haplocladii. Proteins placed by automatic annotation (unreviewed entries).

Sub-pathway: 2-oxobutanoate from L-threonine
Step 1 of 1: threonine ammonia-lyase (EC 4.3.1.19). Genes: ilvA1 (MHA02_28190, A0A512IRU6)
  L-threonine = 2-oxobutanoate + NH4(+) [RHEA:22108]

Sub-pathway: L-isoleucine from 2-oxobutanoate
Step 1 of 4: acetolactate synthase (EC 2.2.1.6). Genes: MHA02_27650 (A0A512IRP2), ilvH (MHA02_27640, A0A512IRP5)
  2 pyruvate + H(+) = (2S)-2-acetolactate + CO2 [RHEA:25249]
Step 2 of 4: ketol-acid reductoisomerase (NADP(+)) (EC 1.1.1.86); ketol-acid reductoisomerase [NAD(P)(+)] (EC 1.1.1.383). Genes: ilvC (MHA02_27590, A0A512IRN9)
  (2R)-2,3-dihydroxy-3-methylbutanoate + NADP(+) = (2S)-2-acetolactate + NADPH + H(+) [RHEA:22068]
  (2R,3R)-2,3-dihydroxy-3-methylpentanoate + NADP(+) = (S)-2-ethyl-2-hydroxy-3-oxobutanoate + NADPH + H(+) [RHEA:13493]
Step 3 of 4: dihydroxy-acid dehydratase (EC 4.2.1.9). Genes: ilvD2 (MHA02_34760, A0A512ITX8)
  (2R,3R)-2,3-dihydroxy-3-methylpentanoate = (S)-3-methyl-2-oxopentanoate + H2O [RHEA:27694]
  (2R)-2,3-dihydroxy-3-methylbutanoate = 3-methyl-2-oxobutanoate + H2O [RHEA:24809]
Step 4 of 4: branched-chain-amino-acid transaminase (EC 2.6.1.42). Genes: ilvE (MHA02_15330, A0A512IN86)
  L-valine + 2-oxoglutarate = 3-methyl-2-oxobutanoate + L-glutamate [RHEA:24813]
  L-isoleucine + 2-oxoglutarate = (S)-3-methyl-2-oxopentanoate + L-glutamate [RHEA:24801]
  L-leucine + 2-oxoglutarate = 4-methyl-2-oxopentanoate + L-glutamate [RHEA:18321]

Pathway: L-isoleucine biosynthesis (amino-acid biosynthesis) in Methylobacterium haplocladii.
